Organism: Ramularia collo-cygni. Proteins placed by automatic annotation (unreviewed entries).

Other members. Genes: RCC_05261 (A0A2D3V1R5), RCC_10720 (A0A2D3VKF3)

Pathway: protein neddylation (protein modification) in Ramularia collo-cygni.
